# Viral life cycle - HIV-1 - Vibrio pelagius
KEGG pathway vpg03250
Organism: Vibrio pelagius (Prokaryotes > Bacteria > other Gammaproteobacteria > Vibrio)
Genes are placed on KEGG's reference pathway by orthology. The organism may not use every step.
Class: Genetic Information Processing > Information processing in viruses

[Genes]
- LZI70_03575: peptidylprolyl isomerase [K03767; EC 5.2.1.8]
